One subsystem of EMBL GEMs Thalassobacillus devorans MSP14, a genome-scale metabolic model of Thalassobacillus devorans MSP14: 8 reactions and 8 genes.
The model file names no subsystems; reactions are grouped by the subsystem or pathway that their identifiers have in BiGG, VMH, KEGG or MetaCyc, so a group may be only a fragment of its pathway.

1. 2-dehydro-3-deoxy-phosphogluconate aldolase, EC 4.1.2.55
   2-Dehydro-3-deoxy-D-gluconate 6-phosphate → Glyceraldehyde 3-phosphate + Pyruvate  (cytosol)
   Genes: WP_028784643.1

2. Transaldolase, EC 2.2.1.2
   Glyceraldehyde 3-phosphate + Sedoheptulose 7-phosphate ⇌ D-Erythrose 4-phosphate + D-Fructose 6-phosphate  (cytosol)
   Genes: WP_028784128.1

3. Transketolase, EC 2.2.1.1
   D-Erythrose 4-phosphate + D-Xylulose 5-phosphate ⇌ D-Fructose 6-phosphate + Glyceraldehyde 3-phosphate  (cytosol)
   Genes: WP_028782879.1

4. Transketolase, EC 2.2.1.1
   Alpha-D-Ribose 5-phosphate + D-Xylulose 5-phosphate ⇌ Glyceraldehyde 3-phosphate + Sedoheptulose 7-phosphate  (cytosol)
   Genes: WP_028782879.1

5. Glucose 6 phosphate isomerase, EC 5.3.1.9
   D-Glucose 6-phosphate ⇌ Beta D glucose 6 phosphate  (cytosol)
   Genes: WP_028783558.1

6. Phosphogluconate dehydrogenase, EC 1.1.1.44
   6-Phospho-D-gluconate + NADP+ → CO2 + NADPH + D-Ribulose 5-phosphate  (cytosol)
   Genes: WP_028784061.1

7. Ribulose 5-phosphate 3-epimerase, EC 5.1.3.1
   D-Ribulose 5-phosphate ⇌ D-Xylulose 5-phosphate  (cytosol)
   Genes: WP_028782731.1

8. Ribose-5-phosphate isomerase, EC 5.3.1.6
   Alpha-D-Ribose 5-phosphate ⇌ D-Ribulose 5-phosphate  (cytosol)
   Genes: WP_028784114.1 or WP_028784240.1

Subsystem: Pentose phosphate pathway